Organism: Gallus gallus

Receptors in cell-cell communication lists:
1. IL17RA: listed by ConnectomeDB2025; inferred from the human pair; PMID 18684971, 9367539
2. IL17RC: listed by ConnectomeDB2025; inferred from the human pair; PMID 18684971
3. IL17RD (Interleukin-17 receptor D): listed by ConnectomeDB2025; inferred from the human pair; PMID 31175175

Ligand: IL17F